RNA polymerase - Janthinobacterium tructae
KEGG pathway jas03020
Organism: Janthinobacterium tructae (Prokaryotes > Bacteria > Betaproteobacteria > Janthinobacterium)
The steps and any description are KEGG's general ones. This genome's genes are matched to them by orthology.
Class: Genetic Information Processing > Transcription

Genes:
  rpoB (FJQ89_20000): DNA-directed RNA polymerase subunit beta [K03043; EC 2.7.7.6]
  rpoC (FJQ89_20005): DNA-directed RNA polymerase subunit beta' [K03046; EC 2.7.7.6]
  rpoA (FJQ89_20335): DNA-directed RNA polymerase subunit alpha [K03040; EC 2.7.7.6]
  FJQ89_12455: DNA-directed RNA polymerase subunit omega [K03060; EC 2.7.7.6]
